# Base excision repair - Pteronotus mesoamericanus (Parnell's mustached bat)
KEGG pathway ppam03410
Organism: Pteronotus mesoamericanus (Parnell's mustached bat) (Eukaryotes > Animals > Mammals > Chiroptera)
Genes are placed on KEGG's reference pathway by orthology. The organism may not use every step.
Class: Genetic Information Processing > Replication and repair

[Genes]
  POLE (129087364): DNA polymerase epsilon catalytic subunit A [K02324; EC 2.7.7.7]
  POLE2 (129086628): DNA polymerase epsilon subunit 2 isoform X1 [K02325; EC 2.7.7.7]
  POLE3 (129079331): DNA polymerase epsilon subunit 3 [K02326; EC 2.7.7.7]
  POLD1 (129082972): DNA polymerase delta catalytic subunit [K02327; EC 2.7.7.7]
  POLD2 (129068869): DNA polymerase delta subunit 2 [K02328]
  POLB (129064789): DNA polymerase beta [K02330; EC 2.7.7.7, 4.2.99.-]
  POLG (129073902): DNA polymerase gamma 1 [K02332; EC 2.7.7.7]
  POLG2 (129070212): DNA polymerase gamma 2 [K02333]
  POLD3 (129072747): DNA polymerase delta subunit 3 isoform X1 [K03504]
  POLD4 (129068362): DNA polymerase delta subunit 4 [K03505]
  129066893: DNA polymerase epsilon subunit 4-like [K03506; EC 2.7.7.7]
  POLE4 (129086852): DNA polymerase epsilon subunit 4 [K03506; EC 2.7.7.7]
  POLL (129077130): DNA polymerase lambda isoform X1 [K03512; EC 2.7.7.7, 4.2.99.-]
  MUTYH (129069484): LOW QUALITY PROTEIN: adenine DNA glycosylase [K03575; EC 3.2.2.31]
  UNG (129087424): uracil-DNA glycosylase isoform X1 [K03648; EC 3.2.2.27]
  MPG (129081264): DNA-3-methyladenine glycosylase [K03652; EC 3.2.2.21]
  OGG1 (129087833): N-glycosylase\/DNA lyase [K03660; EC 3.2.2.-, 4.2.99.18]
  FEN1 (129062752): flap endonuclease 1 [K04799; EC 3.1.-.-]
  PCNA (129070838): proliferating cell nuclear antigen [K04802]
  129082072: LOW QUALITY PROTEIN: proliferating cell nuclear antigen-like [K04802]
  PARG (129069676): poly(ADP-ribose) glycohydrolase [K07759; EC 3.2.1.143]
  PNKP (129082813): bifunctional polynucleotide phosphatase\/kinase [K08073; EC 3.1.3.32, 2.7.1.78]
  NEIL1 (129080593): endonuclease 8-like 1 isoform X1 [K10567; EC 3.2.2.-, 4.2.99.18]
  NEIL2 (129072451): endonuclease 8-like 2 [K10568; EC 3.2.2.-, 4.2.99.18]
  NEIL3 (129064734): endonuclease 8-like 3 [K10569; EC 3.2.2.-, 4.2.99.18]
  LIG1 (129082789): DNA ligase 1 [K10747; EC 6.5.1.1, 6.5.1.6, 6.5.1.7]
  RFC1 (129077581): replication factor C subunit 1 isoform X1 [K10754]
  RFC4 (129079866): replication factor C subunit 4 [K10755]
  RFC2 (129083763): replication factor C subunit 2 [K10755]
  RFC3 (129081140): replication factor C subunit 3 [K10756]
  RFC5 (129087371): replication factor C subunit 5 [K10756]
  APEX1 (129064395): DNA-(apurinic or apyrimidinic site) endonuclease [K10771; EC 3.1.11.2]
  NTHL1 (129083364): endonuclease III-like protein 1 isoform X1 [K10773; EC 3.2.2.-, 4.2.99.18]
  LIG3 (129086592): DNA ligase 3 isoform X1 [K10776; EC 6.5.1.1]
  PARP4 (129073796): protein mono-ADP-ribosyltransferase PARP4 isoform X1 [K10798; EC 2.4.2.-]
  PARP3 (129087724): protein mono-ADP-ribosyltransferase PARP3 [K10798; EC 2.4.2.-]
  SMUG1 (129084541): single-strand selective monofunctional uracil DNA glycosylase [K10800; EC 3.2.2.-]
  MBD4 (129088348): methyl-CpG-binding domain protein 4 [K10801; EC 3.2.2.-]
  129067066: high mobility group protein B1-like [K10802]
  129067575: high mobility group protein B1-like [K10802]
  HMGB1 (129073482): high mobility group protein B1 [K10802]
  129078571: high mobility group protein B1-like [K10802]
  129083057: high mobility group protein B1-like [K10802]
  XRCC1 (129082830): DNA repair protein XRCC1 isoform X1 [K10803]
  TDP1 (129065714): tyrosyl-DNA phosphodiesterase 1 [K10862; EC 3.1.4.-]
  APTX (129078217): aprataxin isoform X1 [K10863; EC 3.6.1.70, 3.6.1.71, 3.6.1.72]
  ADPRS (129069049): poly(ADP-ribose) glycohydrolase ARH3 [K11687; EC 3.2.1.143]
  TDG (129071371): G\/T mismatch-specific thymine DNA glycosylase isoform X1 [K20813; EC 3.2.2.29]
  PARP1 (129073010): poly [ADP-ribose] polymerase 1 [K24070; EC 2.4.2.30]
  PARP2 (129064112): poly [ADP-ribose] polymerase 2 [K28005; EC 2.4.2.30]
